Aminoacyl-tRNA biosynthesis in unclassified Ruminococcaceae (metagenomic species pangenome msp_0624)
Subsystem of Gut microbiome atlas model msp_0624, a genome-scale metabolic model of unclassified Ruminococcaceae (metagenomic species pangenome msp_0624). It holds 18 reactions.
The model file names no subsystems; reactions are grouped by the subsystem or pathway that their identifiers have in BiGG, VMH, KEGG or MetaCyc, so a group may be only a fragment of its pathway.

- ATP + H+ + L-Tyrosine + tRNA(Tyr) → PPi + AMP + L-Tyrosyl-tRNA(Tyr) in the cytosol. L-Tyrosine:tRNA(Tyr) ligase (AMP-forming) (EC 6.1.1.1), no gene assigned.
- ATP + L-Alanine + H+ + tRNA(Ala) → PPi + AMP + L-Alanyl-tRNA in the cytosol. L-Alanine:tRNA(Ala) ligase (AMP-forming) (EC 6.1.1.7), no gene assigned.
- ATP + L-Arginine + H+ + tRNA(Arg) → PPi + AMP + L-Arginyl-tRNA in the cytosol. L-Arginine:tRNA(Arg) ligase (AMP-forming) (EC 6.1.1.19), no gene assigned.
- ATP + H+ + L-Asparagine + tRNA(Asn) → PPi + AMP + Asn-tRNA(Asn) in the cytosol. L-Asparagine:tRNA(Asn) ligase (AMP-forming) (EC 6.1.1.22), no gene assigned.
- ATP + H+ + L-Cysteine + tRNA(Cys) → PPi + AMP + L-Cysteinyl-tRNA(Cys) in the cytosol. L-Cysteine:tRNA(Cys) ligase (AMP-forming) (EC 6.1.1.16), no gene assigned.
- ATP + L-Glutamine + H+ + tRNA(Gln) → PPi + AMP + Gln-tRNA(Gln) in the cytosol. L-Glutamine:tRNA(Gln) ligase (AMP-forming) (EC 6.1.1.18), no gene assigned.
- ATP + Glycine + H+ + tRNA(Gly) → PPi + AMP + Glycyl-tRNA(Gly) in the cytosol. Glycine:tRNA(Gly) ligase (AMP-forming) (EC 6.1.1.14), no gene assigned.
- ATP + H+ + L-Histidine + tRNA(His) → PPi + AMP + L-Histidyl-tRNA(His) in the cytosol. L-Histidine:tRNA(His) ligase (AMP-forming) (EC 6.1.1.21), no gene assigned.
- ATP + H+ + L-Isoleucine + tRNA(Ile) → PPi + AMP + L-Isoleucyl-tRNA(Ile) in the cytosol. L-Isoleucine:tRNA(Ile) ligase (AMP-forming) (EC 6.1.1.5), no gene assigned.
- ATP + H+ + L-Leucine + tRNA(Leu) → PPi + AMP + L-Leucyl-tRNA in the cytosol. L-Leucine:tRNA(Leu) ligase (AMP-forming) (EC 6.1.1.4), no gene assigned.
- ATP + L-Methionine + H+ + tRNA(Met) → PPi + AMP + L-Methionyl-tRNA in the cytosol. L-Methionine:tRNAMet ligase (AMP-forming) (EC 6.1.1.10), no gene assigned.
- ATP + L-Phenylalanine + H+ + tRNA(Phe) → PPi + AMP + L-Phenylalanyl-tRNA(Phe) in the cytosol. L-Phenylalanine:tRNA(Ala) ligase (AMP-forming) (EC 6.1.1.20), no gene assigned.
- ATP + H+ + L-Proline + tRNA(Pro) → PPi + AMP + L-Prolyl-tRNA(Pro) in the cytosol. L-Proline:tRNA(Pro) ligase (AMP-forming) (EC 6.1.1.15), no gene assigned.
- ATP + L-Serine + tRNA(Ser) → PPi + AMP + L-Seryl-tRNA(Ser) in the cytosol. L-Serine:tRNA(Ser) ligase (AMP-forming) (EC 6.1.1.11), no gene assigned.
- ATP + L-Threonine + tRNA(Thr) → PPi + AMP + L-Threonyl-tRNA(Thr) in the cytosol. L-Threonine:tRNA(Thr) ligase (AMP-forming) (EC 6.1.1.3), no gene assigned.
- ATP + L-Tryptophan + H+ + tRNA(Trp) → PPi + AMP + L-Tryptophanyl-tRNA(Trp) in the cytosol. L-Tryptophan -tRNA(Trp) ligase (AMP-forming) (EC 6.1.1.2), no gene assigned.
- ATP + H+ + L-Valine + tRNA(Val) → PPi + AMP + L-Valyl-tRNA(Val) in the cytosol. L-Valine:tRNAVal ligase (AMP-forming) (EC 6.1.1.9), no gene assigned.
- ATP + L-Aspartate + H+ + tRNA(Asp) → PPi + AMP + L-Aspartyl-tRNA(Asp) in the cytosol. L-Aspartate:tRNA(Asp) ligase (AMP-forming) (EC 6.1.1.12, 6.1.1.23), no gene assigned.